Organism: Zoysia pacifica
Source: PlantRegMap (part 12 of 15)

Genes with the motif in their promoter, continued:
Zpz_sc02132.1.g00120.1.sm.mkhc, Zpz_sc02133.1.g00100.1.sm.mkhc, Zpz_sc02133.1.g00130.1.sm.mk, Zpz_sc02133.1.g00140.1.am.mkhc, Zpz_sc02136.1.g00030.1.am.mk, Zpz_sc02137.1.g00040.1.sm.mkhc, Zpz_sc02137.1.g00050.1.am.mk, Zpz_sc02137.1.g00080.1.sm.mkhc, Zpz_sc02137.1.g00100.1.sm.mkhc, Zpz_sc02137.1.g00110.1.am.mk, Zpz_sc02137.1.g00120.1.am.mk, Zpz_sc02138.1.g00010.1.am.mk, Zpz_sc02138.1.g00030.1.am.mkhc, Zpz_sc02138.1.g00040.1.sm.mkhc, Zpz_sc02138.1.g00060.1.sm.mkhc, Zpz_sc02139.1.g00010.1.am.mk, Zpz_sc02141.1.g00010.1.am.mk, Zpz_sc02141.1.g00050.1.am.mk, Zpz_sc02141.1.g00070.1.sm.mkhc, Zpz_sc02141.1.g00110.1.am.mk, Zpz_sc02142.1.g00060.1.sm.mk, Zpz_sc02143.1.g00020.1.am.mk, Zpz_sc02143.1.g00030.1.sm.mk, Zpz_sc02144.1.g00070.1.sm.mk, Zpz_sc02144.1.g00120.1.sm.mk,
Zpz_sc02144.1.g00130.1.sm.mkhc, Zpz_sc02144.1.g00150.1.am.mk, Zpz_sc02144.1.g00160.1.am.mk, Zpz_sc02144.1.g00170.1.sm.mkhc, Zpz_sc02146.1.g00020.1.sm.mkhc, Zpz_sc02146.1.g00030.1.sm.mkhc, Zpz_sc02146.1.g00040.1.sm.mk, Zpz_sc02146.1.g00050.1.am.mkhc, Zpz_sc02147.1.g00040.1.am.mk, Zpz_sc02148.1.g00050.1.sm.mk, Zpz_sc02148.1.g00060.1.am.mk, Zpz_sc02148.1.g00070.1.sm.mkhc, Zpz_sc02148.1.g00150.1.sm.mk, Zpz_sc02148.1.g00170.1.am.mk, Zpz_sc02148.1.g00180.1.sm.mk, Zpz_sc02151.1.g00010.1.sm.mkhc, Zpz_sc02153.1.g00020.1.sm.mk, Zpz_sc02153.1.g00040.1.am.mk, Zpz_sc02153.1.g00050.1.am.mk, Zpz_sc02153.1.g00090.1.sm.mkhc, Zpz_sc02153.1.g00120.1.sm.mkhc, Zpz_sc02154.1.g00010.1.sm.mkhc, Zpz_sc02155.1.g00020.1.sm.mkhc, Zpz_sc02155.1.g00060.1.sm.mk, Zpz_sc02155.1.g00100.1.am.mk,
Zpz_sc02155.1.g00160.1.sm.mk, Zpz_sc02156.1.g00040.1.am.mk, Zpz_sc02156.1.g00070.1.am.mk, Zpz_sc02156.1.g00080.1.am.mk, Zpz_sc02156.1.g00100.1.am.mk, Zpz_sc02156.1.g00120.1.sm.mkhc, Zpz_sc02157.1.g00030.1.sm.mk, Zpz_sc02157.1.g00040.1.sm.mkhc, Zpz_sc02157.1.g00100.1.am.mkhc, Zpz_sc02158.1.g00020.1.sm.mkhc, Zpz_sc02159.1.g00040.1.sm.mkhc, Zpz_sc02159.1.g00050.1.sm.mkhc, Zpz_sc02159.1.g00110.1.sm.mk, Zpz_sc02159.1.g00140.1.am.mk, Zpz_sc02160.1.g00040.1.am.mk, Zpz_sc02160.1.g00080.1.am.mkhc, Zpz_sc02161.1.g00080.1.sm.mk, Zpz_sc02161.1.g00090.1.am.mk, Zpz_sc02162.1.g00040.1.sm.mkhc, Zpz_sc02162.1.g00050.1.sm.mkhc, Zpz_sc02162.1.g00060.1.sm.mk, Zpz_sc02164.1.g00040.1.sm.mkhc, Zpz_sc02164.1.g00050.1.sm.mkhc, Zpz_sc02165.1.g00050.1.am.mk, Zpz_sc02165.1.g00060.1.sm.mk,
Zpz_sc02165.1.g00070.1.am.mk, Zpz_sc02166.1.g00060.1.sm.mk, Zpz_sc02166.1.g00070.1.sm.mk, Zpz_sc02167.1.g00110.1.am.mk, Zpz_sc02168.1.g00010.1.am.mk, Zpz_sc02168.1.g00020.1.am.mk, Zpz_sc02168.1.g00030.1.am.mk, Zpz_sc02168.1.g00090.1.sm.mkhc, Zpz_sc02168.1.g00120.1.am.mk, Zpz_sc02169.1.g00040.1.am.mk, Zpz_sc02173.1.g00070.1.am.mk, Zpz_sc02174.1.g00010.1.am.mk, Zpz_sc02174.1.g00080.1.sm.mkhc, Zpz_sc02174.1.g00120.1.sm.mk, Zpz_sc02176.1.g00060.1.sm.mk, Zpz_sc02177.1.g00040.1.am.mk, Zpz_sc02178.1.g00010.1.am.mk, Zpz_sc02179.1.g00040.1.sm.mkhc, Zpz_sc02180.1.g00040.1.am.mk, Zpz_sc02180.1.g00060.1.sm.mk, Zpz_sc02181.1.g00010.1.sm.mk, Zpz_sc02181.1.g00050.1.sm.mkhc, Zpz_sc02181.1.g00070.1.am.mk, Zpz_sc02181.1.g00080.1.am.mk, Zpz_sc02182.1.g00010.1.sm.mkhc,
Zpz_sc02182.1.g00070.1.am.mk, Zpz_sc02182.1.g00090.1.sm.mkhc, Zpz_sc02182.1.g00100.1.sm.mkhc, Zpz_sc02185.1.g00030.1.sm.mkhc, Zpz_sc02185.1.g00040.1.sm.mkhc, Zpz_sc02185.1.g00050.1.sm.mkhc, Zpz_sc02185.1.g00080.1.sm.mkhc, Zpz_sc02185.1.g00100.1.sm.mkhc, Zpz_sc02186.1.g00030.1.sm.mk, Zpz_sc02186.1.g00040.1.sm.mkhc, Zpz_sc02187.1.g00010.1.am.mk, Zpz_sc02187.1.g00030.1.am.mk, Zpz_sc02189.1.g00040.1.sm.mkhc, Zpz_sc02189.1.g00070.1.sm.mkhc, Zpz_sc02190.1.g00040.1.sm.mkhc, Zpz_sc02190.1.g00100.1.sm.mk, Zpz_sc02190.1.g00120.1.sm.mkhc, Zpz_sc02190.1.g00130.1.sm.mkhc, Zpz_sc02191.1.g00020.1.sm.mkhc, Zpz_sc02191.1.g00070.1.sm.mkhc, Zpz_sc02191.1.g00120.1.am.mkhc, Zpz_sc02192.1.g00010.1.sm.mkhc, Zpz_sc02193.1.g00070.1.sm.mkhc, Zpz_sc02193.1.g00080.1.am.mk, Zpz_sc02193.1.g00090.1.sm.mkhc,
Zpz_sc02197.1.g00010.1.am.mk, Zpz_sc02197.1.g00080.1.sm.mk, Zpz_sc02197.1.g00100.1.sm.mk, Zpz_sc02198.1.g00070.1.am.mk, Zpz_sc02199.1.g00030.1.sm.mkhc, Zpz_sc02202.1.g00010.1.am.mk, Zpz_sc02202.1.g00040.1.sm.mkhc, Zpz_sc02202.1.g00060.1.am.mk, Zpz_sc02204.1.g00030.1.sm.mkhc, Zpz_sc02204.1.g00040.1.am.mk, Zpz_sc02204.1.g00090.1.sm.mkhc, Zpz_sc02204.1.g00100.1.sm.mk, Zpz_sc02204.1.g00110.1.sm.mkhc, Zpz_sc02204.1.g00120.1.sm.mkhc, Zpz_sc02206.1.g00010.1.am.mk, Zpz_sc02206.1.g00020.1.sm.mk, Zpz_sc02206.1.g00100.1.am.mkhc, Zpz_sc02206.1.g00110.1.am.mk, Zpz_sc02207.1.g00040.1.sm.mkhc, Zpz_sc02207.1.g00050.1.sm.mkhc, Zpz_sc02207.1.g00090.1.sm.mk, Zpz_sc02207.1.g00100.1.am.mk, Zpz_sc02209.1.g00070.1.sm.mkhc, Zpz_sc02213.1.g00020.1.sm.mkhc, Zpz_sc02213.1.g00030.1.am.mk,
Zpz_sc02213.1.g00040.1.sm.mk, Zpz_sc02213.1.g00050.1.sm.mkhc, Zpz_sc02213.1.g00120.1.sm.mkhc, Zpz_sc02214.1.g00030.1.sm.mk, Zpz_sc02215.1.g00020.1.sm.mkhc, Zpz_sc02215.1.g00060.1.sm.mk, Zpz_sc02216.1.g00040.1.am.mk, Zpz_sc02217.1.g00020.1.am.mk, Zpz_sc02218.1.g00030.1.sm.mk, Zpz_sc02218.1.g00040.1.sm.mkhc, Zpz_sc02218.1.g00090.1.sm.mkhc, Zpz_sc02218.1.g00120.1.sm.mk, Zpz_sc02219.1.g00030.1.sm.mkhc, Zpz_sc02219.1.g00040.1.sm.mkhc, Zpz_sc02220.1.g00010.1.am.mk, Zpz_sc02220.1.g00020.1.sm.mk, Zpz_sc02220.1.g00030.1.sm.mkhc, Zpz_sc02220.1.g00050.1.am.mkhc, Zpz_sc02220.1.g00060.1.am.mkhc, Zpz_sc02220.1.g00110.1.sm.mk, Zpz_sc02222.1.g00010.1.am.mk, Zpz_sc02223.1.g00060.1.sm.mk, Zpz_sc02223.1.g00080.1.am.mk, Zpz_sc02223.1.g00090.1.am.mk, Zpz_sc02225.1.g00050.1.am.mk,
Zpz_sc02226.1.g00010.1.am.mk, Zpz_sc02226.1.g00030.1.am.mk, Zpz_sc02226.1.g00050.1.sm.mk, Zpz_sc02226.1.g00060.1.sm.mkhc, Zpz_sc02227.1.g00020.1.sm.mkhc, Zpz_sc02227.1.g00030.1.sm.mkhc, Zpz_sc02227.1.g00040.1.sm.mk, Zpz_sc02227.1.g00130.1.sm.mkhc, Zpz_sc02228.1.g00090.1.am.mk, Zpz_sc02229.1.g00050.1.sm.mk, Zpz_sc02229.1.g00070.1.sm.mk, Zpz_sc02229.1.g00100.1.am.mk, Zpz_sc02230.1.g00020.1.sm.mk, Zpz_sc02230.1.g00030.1.sm.mkhc, Zpz_sc02232.1.g00090.1.am.mk, Zpz_sc02232.1.g00120.1.am.mk, Zpz_sc02233.1.g00020.1.sm.mkhc, Zpz_sc02233.1.g00030.1.am.mkhc, Zpz_sc02235.1.g00020.1.am.mk, Zpz_sc02235.1.g00030.1.sm.mkhc, Zpz_sc02235.1.g00040.1.am.mk, Zpz_sc02235.1.g00120.1.sm.mkhc, Zpz_sc02236.1.g00030.1.am.mk, Zpz_sc02237.1.g00040.1.sm.mkhc, Zpz_sc02238.1.g00040.1.sm.mkhc,
Zpz_sc02238.1.g00050.1.am.mkhc, Zpz_sc02239.1.g00040.1.am.mk, Zpz_sc02239.1.g00050.1.am.mk, Zpz_sc02239.1.g00060.1.am.mkhc, Zpz_sc02240.1.g00010.1.sm.mk, Zpz_sc02240.1.g00030.1.sm.mkhc, Zpz_sc02240.1.g00060.1.am.mkhc, Zpz_sc02240.1.g00070.1.sm.mk, Zpz_sc02240.1.g00110.1.sm.mk, Zpz_sc02241.1.g00040.1.sm.mk, Zpz_sc02242.1.g00010.1.sm.mk, Zpz_sc02242.1.g00020.1.sm.mkhc, Zpz_sc02242.1.g00030.1.sm.mk, Zpz_sc02242.1.g00120.1.am.mk, Zpz_sc02242.1.g00160.1.sm.mk, Zpz_sc02243.1.g00070.1.am.mk, Zpz_sc02243.1.g00100.1.sm.mk, Zpz_sc02243.1.g00110.1.sm.mkhc, Zpz_sc02243.1.g00190.1.sm.mkhc, Zpz_sc02244.1.g00080.1.sm.mk, Zpz_sc02244.1.g00090.1.sm.mk, Zpz_sc02244.1.g00100.1.sm.mk, Zpz_sc02246.1.g00010.1.sm.mk, Zpz_sc02246.1.g00020.1.am.mk, Zpz_sc02247.1.g00030.1.am.mk,
Zpz_sc02247.1.g00040.1.sm.mkhc, Zpz_sc02247.1.g00110.1.am.mk, Zpz_sc02249.1.g00120.1.am.mk, Zpz_sc02250.1.g00010.1.sm.mkhc, Zpz_sc02250.1.g00030.1.sm.mkhc, Zpz_sc02250.1.g00110.1.sm.mk, Zpz_sc02251.1.g00020.1.am.mk, Zpz_sc02252.1.g00010.1.am.mk, Zpz_sc02252.1.g00020.1.sm.mkhc, Zpz_sc02252.1.g00050.1.es.mkhc, Zpz_sc02252.1.g00070.1.sm.mkhc, Zpz_sc02254.1.g00030.1.sm.mkhc, Zpz_sc02254.1.g00050.1.am.mk, Zpz_sc02254.1.g00120.1.am.mk, Zpz_sc02254.1.g00150.1.am.mk, Zpz_sc02256.1.g00020.1.sm.mk, Zpz_sc02256.1.g00030.1.sm.mkhc, Zpz_sc02256.1.g00050.1.sm.mk, Zpz_sc02256.1.g00070.1.am.mk, Zpz_sc02256.1.g00100.1.sm.mkhc, Zpz_sc02257.1.g00050.1.sm.mk, Zpz_sc02258.1.g00080.1.sm.mkhc, Zpz_sc02258.1.g00090.1.am.mk, Zpz_sc02258.1.g00120.1.sm.mkhc, Zpz_sc02259.1.g00020.1.sm.mkhc,
Zpz_sc02259.1.g00040.1.am.mk, Zpz_sc02259.1.g00050.1.sm.mk, Zpz_sc02259.1.g00090.1.sm.mkhc, Zpz_sc02259.1.g00100.1.sm.mk, Zpz_sc02259.1.g00130.1.am.mk, Zpz_sc02260.1.g00040.1.sm.mkhc, Zpz_sc02260.1.g00050.1.am.mk, Zpz_sc02262.1.g00020.1.sm.mkhc, Zpz_sc02262.1.g00040.1.sm.mkhc, Zpz_sc02263.1.g00010.1.am.mk, Zpz_sc02263.1.g00030.1.sm.mk, Zpz_sc02266.1.g00030.1.sm.mkhc, Zpz_sc02268.1.g00030.1.sm.mkhc, Zpz_sc02268.1.g00040.1.am.mk, Zpz_sc02268.1.g00050.1.am.mk, Zpz_sc02268.1.g00130.1.sm.mk, Zpz_sc02270.1.g00030.1.sm.mk, Zpz_sc02271.1.g00010.1.am.mk, Zpz_sc02271.1.g00070.1.am.mk, Zpz_sc02272.1.g00060.1.sm.mk, Zpz_sc02273.1.g00040.1.sm.mk, Zpz_sc02273.1.g00060.1.am.mk, Zpz_sc02275.1.g00040.1.sm.mk, Zpz_sc02275.1.g00060.1.am.mk, Zpz_sc02276.1.g00040.1.sm.mk,
Zpz_sc02277.1.g00030.1.sm.mk, Zpz_sc02278.1.g00030.1.am.mkhc, Zpz_sc02278.1.g00040.1.sm.mkhc, Zpz_sc02278.1.g00060.1.am.mk, Zpz_sc02280.1.g00010.1.am.mk, Zpz_sc02280.1.g00030.1.am.mkhc, Zpz_sc02281.1.g00020.1.sm.mk, Zpz_sc02281.1.g00080.1.sm.mk, Zpz_sc02281.1.g00090.1.sm.mkhc, Zpz_sc02282.1.g00060.1.am.mk, Zpz_sc02285.1.g00020.1.sm.mkhc, Zpz_sc02285.1.g00060.1.sm.mk, Zpz_sc02285.1.g00190.1.am.mk, Zpz_sc02285.1.g00210.1.sm.mkhc, Zpz_sc02287.1.g00030.1.am.mk, Zpz_sc02289.1.g00010.1.am.mk, Zpz_sc02289.1.g00020.1.am.mk, Zpz_sc02290.1.g00020.1.sm.mkhc, Zpz_sc02290.1.g00040.1.sm.mk, Zpz_sc02291.1.g00050.1.sm.mk, Zpz_sc02291.1.g00060.1.sm.mkhc, Zpz_sc02293.1.g00060.1.am.mk, Zpz_sc02294.1.g00020.1.am.mk, Zpz_sc02296.1.g00040.1.am.mk, Zpz_sc02296.1.g00050.1.am.mk,
Zpz_sc02296.1.g00120.1.am.mk, Zpz_sc02298.1.g00040.1.am.mk, Zpz_sc02298.1.g00050.1.am.mk, Zpz_sc02298.1.g00060.1.am.mk, Zpz_sc02298.1.g00100.1.sm.mk, Zpz_sc02299.1.g00060.1.am.mk, Zpz_sc02301.1.g00020.1.sm.mkhc, Zpz_sc02301.1.g00040.1.sm.mkhc, Zpz_sc02302.1.g00030.1.sm.mkhc, Zpz_sc02302.1.g00060.1.sm.mkhc, Zpz_sc02302.1.g00140.1.am.mk, Zpz_sc02303.1.g00020.1.sm.mk, Zpz_sc02306.1.g00070.1.am.mkhc, Zpz_sc02306.1.g00110.1.am.mk, Zpz_sc02307.1.g00120.1.am.mkhc, Zpz_sc02307.1.g00140.1.am.mk, Zpz_sc02307.1.g00150.1.sm.mk, Zpz_sc02307.1.g00180.1.sm.mk, Zpz_sc02309.1.g00020.1.am.mk, Zpz_sc02310.1.g00010.1.sm.mkhc, Zpz_sc02312.1.g00020.1.am.mk, Zpz_sc02312.1.g00040.1.sm.mkhc, Zpz_sc02312.1.g00050.1.am.mk, Zpz_sc02313.1.g00040.1.am.mk, Zpz_sc02314.1.g00020.1.sm.mkhc,
Zpz_sc02315.1.g00060.1.am.mkhc, Zpz_sc02316.1.g00110.1.am.mk, Zpz_sc02317.1.g00070.1.sm.mkhc, Zpz_sc02317.1.g00130.1.sm.mk, Zpz_sc02317.1.g00160.1.sm.mkhc, Zpz_sc02317.1.g00170.1.am.mk, Zpz_sc02318.1.g00040.1.am.mk, Zpz_sc02319.1.g00110.1.sm.mk, Zpz_sc02319.1.g00120.1.sm.mk, Zpz_sc02320.1.g00020.1.am.mk, Zpz_sc02320.1.g00030.1.am.mk, Zpz_sc02321.1.g00010.1.am.mkhc, Zpz_sc02321.1.g00020.1.sm.mkhc, Zpz_sc02321.1.g00030.1.am.mkhc, Zpz_sc02323.1.g00020.1.am.mk, Zpz_sc02323.1.g00030.1.am.mk, Zpz_sc02323.1.g00090.1.am.mk, Zpz_sc02323.1.g00100.1.am.mk, Zpz_sc02324.1.g00070.1.am.mk, Zpz_sc02324.1.g00080.1.sm.mk, Zpz_sc02324.1.g00110.1.am.mkhc, Zpz_sc02325.1.g00050.1.am.mkhc, Zpz_sc02326.1.g00070.1.am.mkhc, Zpz_sc02328.1.g00020.1.am.mk, Zpz_sc02329.1.g00040.1.sm.mkhc,
Zpz_sc02330.1.g00020.1.am.mk, Zpz_sc02330.1.g00060.1.sm.mkhc, Zpz_sc02330.1.g00080.1.am.mkhc, Zpz_sc02331.1.g00090.1.am.mk, Zpz_sc02333.1.g00030.1.sm.mk, Zpz_sc02333.1.g00040.1.sm.mkhc, Zpz_sc02333.1.g00070.1.sm.mk, Zpz_sc02334.1.g00010.1.am.mk, Zpz_sc02335.1.g00010.1.am.mk, Zpz_sc02336.1.g00110.1.am.mk, Zpz_sc02339.1.g00010.1.sm.mk, Zpz_sc02339.1.g00020.1.am.mk, Zpz_sc02339.1.g00080.1.sm.mk, Zpz_sc02339.1.g00100.1.am.mk, Zpz_sc02339.1.g00110.1.sm.mkhc, Zpz_sc02341.1.g00040.1.am.mk, Zpz_sc02341.1.g00080.1.am.mk, Zpz_sc02342.1.g00020.1.sm.mkhc, Zpz_sc02343.1.g00010.1.sm.mkhc, Zpz_sc02343.1.g00020.1.am.mk, Zpz_sc02343.1.g00060.1.sm.mk, Zpz_sc02344.1.g00040.1.sm.mkhc, Zpz_sc02344.1.g00070.1.am.mkhc, Zpz_sc02344.1.g00080.1.sm.mkhc, Zpz_sc02344.1.g00100.1.am.mk,
Zpz_sc02344.1.g00110.1.am.mk, Zpz_sc02346.1.g00040.1.sm.mkhc, Zpz_sc02346.1.g00080.1.sm.mkhc, Zpz_sc02346.1.g00090.1.sm.mkhc, Zpz_sc02347.1.g00020.1.am.mkhc, Zpz_sc02347.1.g00040.1.am.mk, Zpz_sc02348.1.g00030.1.am.mk, Zpz_sc02349.1.g00020.1.sm.mk, Zpz_sc02349.1.g00030.1.sm.mk, Zpz_sc02349.1.g00040.1.sm.mkhc, Zpz_sc02349.1.g00080.1.sm.mkhc, Zpz_sc02349.1.g00090.1.sm.mk, Zpz_sc02349.1.g00140.1.sm.mk, Zpz_sc02350.1.g00030.1.am.mk, Zpz_sc02350.1.g00050.1.am.mkhc, Zpz_sc02351.1.g00020.1.am.mk, Zpz_sc02352.1.g00020.1.am.mkhc, Zpz_sc02352.1.g00080.1.sm.mkhc, Zpz_sc02352.1.g00090.1.am.mk, Zpz_sc02353.1.g00060.1.sm.mkhc, Zpz_sc02353.1.g00080.1.sm.mk, Zpz_sc02354.1.g00030.1.sm.mk, Zpz_sc02356.1.g00010.1.sm.mk, Zpz_sc02356.1.g00020.1.am.mk, Zpz_sc02356.1.g00070.1.am.mk,
Zpz_sc02356.1.g00080.1.sm.mk, Zpz_sc02357.1.g00030.1.sm.mk, Zpz_sc02358.1.g00040.1.am.mk, Zpz_sc02359.1.g00040.1.sm.mk, Zpz_sc02359.1.g00080.1.sm.mk, Zpz_sc02359.1.g00090.1.am.mk, Zpz_sc02359.1.g00100.1.sm.mkhc, Zpz_sc02360.1.g00010.1.am.mk, Zpz_sc02360.1.g00040.1.am.mk, Zpz_sc02361.1.g00050.1.sm.mk, Zpz_sc02361.1.g00060.1.am.mkhc, Zpz_sc02361.1.g00080.1.sm.mk, Zpz_sc02362.1.g00070.1.am.mk, Zpz_sc02362.1.g00140.1.sm.mk, Zpz_sc02363.1.g00070.1.am.mk, Zpz_sc02363.1.g00090.1.am.mk, Zpz_sc02363.1.g00100.1.sm.mk, Zpz_sc02363.1.g00110.1.sm.mk, Zpz_sc02364.1.g00010.1.sm.mkhc, Zpz_sc02364.1.g00020.1.sm.mk, Zpz_sc02365.1.g00030.1.sm.mk, Zpz_sc02366.1.g00110.1.sm.mkhc, Zpz_sc02366.1.g00120.1.es.mkhc, Zpz_sc02367.1.g00050.1.am.mk, Zpz_sc02367.1.g00090.1.am.mk,
Zpz_sc02368.1.g00130.1.am.mk, Zpz_sc02369.1.g00050.1.am.mkhc, Zpz_sc02370.1.g00090.1.am.mk, Zpz_sc02371.1.g00120.1.sm.mkhc, Zpz_sc02372.1.g00020.1.am.mk, Zpz_sc02372.1.g00030.1.sm.mk, Zpz_sc02372.1.g00080.1.sm.mk, Zpz_sc02372.1.g00130.1.am.mk, Zpz_sc02373.1.g00030.1.sm.mkhc, Zpz_sc02373.1.g00050.1.sm.mkhc, Zpz_sc02373.1.g00090.1.sm.mk, Zpz_sc02373.1.g00100.1.sm.mkhc, Zpz_sc02374.1.g00030.1.sm.mk, Zpz_sc02375.1.g00080.1.sm.mkhc, Zpz_sc02377.1.g00050.1.am.mk, Zpz_sc02377.1.g00070.1.am.mk, Zpz_sc02377.1.g00080.1.am.mk, Zpz_sc02378.1.g00030.1.am.mk, Zpz_sc02378.1.g00060.1.sm.mkhc, Zpz_sc02378.1.g00080.1.am.mk, Zpz_sc02378.1.g00090.1.am.mk, Zpz_sc02379.1.g00020.1.sm.mk, Zpz_sc02381.1.g00030.1.sm.mkhc, Zpz_sc02382.1.g00060.1.sm.mk, Zpz_sc02383.1.g00070.1.sm.mk,
Zpz_sc02383.1.g00090.1.am.mk, Zpz_sc02385.1.g00020.1.am.mk, Zpz_sc02386.1.g00020.1.sm.mkhc, Zpz_sc02388.1.g00070.1.sm.mkhc, Zpz_sc02388.1.g00090.1.sm.mk, Zpz_sc02389.1.g00010.1.am.mk, Zpz_sc02389.1.g00090.1.sm.mkhc, Zpz_sc02390.1.g00030.1.sm.mk, Zpz_sc02390.1.g00040.1.am.mk, Zpz_sc02391.1.g00050.1.sm.mkhc, Zpz_sc02391.1.g00100.1.sm.mkhc, Zpz_sc02391.1.g00110.1.sm.mk, Zpz_sc02392.1.g00010.1.sm.mk, Zpz_sc02392.1.g00020.1.sm.mk, Zpz_sc02392.1.g00060.1.am.mk, Zpz_sc02392.1.g00070.1.am.mk, Zpz_sc02393.1.g00050.1.sm.mkhc, Zpz_sc02393.1.g00090.1.am.mkhc, Zpz_sc02393.1.g00110.1.sm.mkhc, Zpz_sc02393.1.g00120.1.am.mk, Zpz_sc02393.1.g00140.1.am.mk, Zpz_sc02394.1.g00030.1.am.mkhc, Zpz_sc02395.1.g00030.1.am.mkhc, Zpz_sc02395.1.g00060.1.am.mk, Zpz_sc02395.1.g00100.1.sm.mkhc,
Zpz_sc02395.1.g00140.1.am.mkhc, Zpz_sc02397.1.g00010.1.am.mk, Zpz_sc02397.1.g00020.1.sm.mkhc, Zpz_sc02398.1.g00010.1.am.mk, Zpz_sc02398.1.g00030.1.sm.mk, Zpz_sc02398.1.g00050.1.am.mk, Zpz_sc02399.1.g00050.1.sm.mk, Zpz_sc02400.1.g00080.1.sm.mk, Zpz_sc02400.1.g00090.1.sm.mk, Zpz_sc02400.1.g00100.1.sm.mk, Zpz_sc02401.1.g00040.1.sm.mk, Zpz_sc02401.1.g00050.1.sm.mk, Zpz_sc02401.1.g00110.1.am.mk, Zpz_sc02402.1.g00030.1.sm.mkhc, Zpz_sc02403.1.g00030.1.am.mk, Zpz_sc02404.1.g00020.1.am.mk, Zpz_sc02404.1.g00040.1.am.mk, Zpz_sc02405.1.g00010.1.am.mk, Zpz_sc02405.1.g00050.1.sm.mkhc, Zpz_sc02405.1.g00130.1.sm.mk, Zpz_sc02405.1.g00150.1.sm.mk, Zpz_sc02407.1.g00070.1.sm.mk, Zpz_sc02409.1.g00020.1.sm.mk, Zpz_sc02409.1.g00040.1.sm.mk, Zpz_sc02409.1.g00060.1.am.mk,
Zpz_sc02409.1.g00140.1.am.mk, Zpz_sc02410.1.g00080.1.sm.mkhc, Zpz_sc02412.1.g00010.1.am.mk, Zpz_sc02412.1.g00020.1.am.mk, Zpz_sc02414.1.g00030.1.sm.mkhc, Zpz_sc02414.1.g00150.1.sm.mkhc, Zpz_sc02415.1.g00050.1.am.mk, Zpz_sc02416.1.g00070.1.am.mkhc, Zpz_sc02416.1.g00160.1.sm.mkhc, Zpz_sc02417.1.g00070.1.sm.mkhc, Zpz_sc02420.1.g00020.1.sm.mk, Zpz_sc02421.1.g00040.1.sm.mk, Zpz_sc02421.1.g00070.1.am.mk, Zpz_sc02421.1.g00090.1.am.mk, Zpz_sc02421.1.g00100.1.am.mk, Zpz_sc02421.1.g00110.1.am.mk, Zpz_sc02423.1.g00010.1.sm.mk, Zpz_sc02423.1.g00020.1.sm.mk, Zpz_sc02426.1.g00060.1.am.mk, Zpz_sc02426.1.g00070.1.am.mk, Zpz_sc02427.1.g00080.1.sm.mkhc, Zpz_sc02428.1.g00030.1.am.mk, Zpz_sc02429.1.g00010.1.sm.mkhc, Zpz_sc02429.1.g00020.1.sm.mkhc, Zpz_sc02430.1.g00020.1.sm.mkhc,
Zpz_sc02430.1.g00090.1.am.mk, Zpz_sc02431.1.g00110.1.am.mk, Zpz_sc02434.1.g00010.1.am.mk, Zpz_sc02434.1.g00020.1.sm.mk, Zpz_sc02434.1.g00030.1.am.mk, Zpz_sc02436.1.g00030.1.am.mk, Zpz_sc02438.1.g00020.1.sm.mk, Zpz_sc02438.1.g00060.1.am.mk, Zpz_sc02438.1.g00070.1.am.mkhc, Zpz_sc02438.1.g00080.1.am.mk, Zpz_sc02440.1.g00010.1.sm.mk, Zpz_sc02440.1.g00020.1.am.mk, Zpz_sc02440.1.g00040.1.am.mk, Zpz_sc02440.1.g00060.1.am.mkhc, Zpz_sc02440.1.g00090.1.sm.mk, Zpz_sc02440.1.g00100.1.am.mk, Zpz_sc02441.1.g00030.1.am.mk, Zpz_sc02441.1.g00040.1.am.mk, Zpz_sc02442.1.g00020.1.sm.mk, Zpz_sc02443.1.g00010.1.am.mk, Zpz_sc02443.1.g00080.1.am.mk, Zpz_sc02444.1.g00020.1.sm.mkhc, Zpz_sc02444.1.g00040.1.sm.mk, Zpz_sc02445.1.g00010.1.sm.mk, Zpz_sc02445.1.g00040.1.sm.mk,
Zpz_sc02446.1.g00030.1.sm.mk, Zpz_sc02446.1.g00040.1.am.mk, Zpz_sc02446.1.g00080.1.sm.mkhc, Zpz_sc02446.1.g00110.1.am.mk, Zpz_sc02446.1.g00140.1.am.mk, Zpz_sc02447.1.g00010.1.am.mk, Zpz_sc02447.1.g00090.1.am.mk, Zpz_sc02447.1.g00100.1.sm.mk, Zpz_sc02448.1.g00050.1.am.mk, Zpz_sc02448.1.g00060.1.am.mk, Zpz_sc02448.1.g00110.1.sm.mk, Zpz_sc02448.1.g00120.1.am.mk, Zpz_sc02448.1.g00130.1.sm.mkhc, Zpz_sc02451.1.g00030.1.am.mk, Zpz_sc02451.1.g00060.1.am.mk, Zpz_sc02451.1.g00070.1.am.mk, Zpz_sc02451.1.g00080.1.am.mk, Zpz_sc02451.1.g00090.1.sm.mkhc, Zpz_sc02452.1.g00010.1.am.mk, Zpz_sc02452.1.g00020.1.sm.mkhc, Zpz_sc02452.1.g00040.1.sm.mkhc, Zpz_sc02452.1.g00100.1.am.mk, Zpz_sc02453.1.g00040.1.am.mk, Zpz_sc02454.1.g00010.1.am.mk, Zpz_sc02454.1.g00030.1.am.mk,
Zpz_sc02454.1.g00080.1.sm.mkhc, Zpz_sc02456.1.g00040.1.am.mkhc, Zpz_sc02456.1.g00110.1.am.mk, Zpz_sc02456.1.g00140.1.am.mk, Zpz_sc02457.1.g00010.1.am.mk, Zpz_sc02457.1.g00020.1.am.mk, Zpz_sc02457.1.g00080.1.am.mk, Zpz_sc02457.1.g00090.1.am.mk, Zpz_sc02458.1.g00040.1.sm.mkhc, Zpz_sc02458.1.g00060.1.sm.mkhc, Zpz_sc02458.1.g00090.1.am.mkhc, Zpz_sc02460.1.g00090.1.am.mk, Zpz_sc02461.1.g00050.1.sm.mkhc, Zpz_sc02462.1.g00050.1.am.mk, Zpz_sc02462.1.g00070.1.sm.mk, Zpz_sc02463.1.g00040.1.sm.mk, Zpz_sc02463.1.g00080.1.am.mk, Zpz_sc02463.1.g00120.1.sm.mkhc, Zpz_sc02464.1.g00060.1.sm.mk, Zpz_sc02465.1.g00030.1.sm.mk, Zpz_sc02465.1.g00050.1.am.mk, Zpz_sc02465.1.g00080.1.sm.mkhc, Zpz_sc02465.1.g00140.1.sm.mk, Zpz_sc02466.1.g00050.1.sm.mkhc, Zpz_sc02466.1.g00110.1.am.mk,
Zpz_sc02467.1.g00020.1.sm.mk, Zpz_sc02469.1.g00020.1.am.mkhc, Zpz_sc02469.1.g00040.1.am.mk, Zpz_sc02470.1.g00010.1.am.mk, Zpz_sc02470.1.g00030.1.sm.mkhc, Zpz_sc02470.1.g00060.1.am.mkhc, Zpz_sc02470.1.g00100.1.am.mkhc, Zpz_sc02471.1.g00020.1.es.mkhc, Zpz_sc02471.1.g00040.1.am.mk, Zpz_sc02471.1.g00050.1.sm.mk, Zpz_sc02473.1.g00010.1.sm.mkhc, Zpz_sc02473.1.g00040.1.sm.mkhc, Zpz_sc02474.1.g00020.1.sm.mk, Zpz_sc02474.1.g00040.1.sm.mk, Zpz_sc02474.1.g00050.1.am.mk, Zpz_sc02477.1.g00010.1.am.mk, Zpz_sc02477.1.g00090.1.am.mk, Zpz_sc02479.1.g00010.1.am.mk, Zpz_sc02479.1.g00020.1.am.mk, Zpz_sc02479.1.g00050.1.am.mkhc, Zpz_sc02479.1.g00090.1.am.mk, Zpz_sc02481.1.g00030.1.am.mk, Zpz_sc02482.1.g00040.1.am.mk, Zpz_sc02482.1.g00050.1.sm.mkhc, Zpz_sc02487.1.g00010.1.am.mk,
Zpz_sc02487.1.g00110.1.sm.mkhc, Zpz_sc02489.1.g00020.1.sm.mkhc, Zpz_sc02489.1.g00070.1.sm.mk, Zpz_sc02489.1.g00080.1.am.mk, Zpz_sc02489.1.g00100.1.am.mk, Zpz_sc02491.1.g00020.1.sm.mk, Zpz_sc02491.1.g00030.1.sm.mk, Zpz_sc02492.1.g00030.1.am.mk, Zpz_sc02493.1.g00060.1.sm.mk, Zpz_sc02493.1.g00070.1.am.mk, Zpz_sc02493.1.g00090.1.sm.mkhc, Zpz_sc02493.1.g00120.1.sm.mkhc, Zpz_sc02495.1.g00030.1.sm.mkhc, Zpz_sc02495.1.g00070.1.sm.mk, Zpz_sc02497.1.g00010.1.am.mk, Zpz_sc02497.1.g00020.1.sm.mkhc, Zpz_sc02497.1.g00060.1.am.mk, Zpz_sc02497.1.g00100.1.am.mk, Zpz_sc02498.1.g00020.1.am.mk, Zpz_sc02498.1.g00040.1.sm.mk, Zpz_sc02498.1.g00050.1.sm.mk, Zpz_sc02503.1.g00070.1.am.mk, Zpz_sc02505.1.g00040.1.am.mkhc, Zpz_sc02505.1.g00090.1.sm.mkhc, Zpz_sc02506.1.g00070.1.am.mkhc,
Zpz_sc02506.1.g00140.1.sm.mkhc, Zpz_sc02507.1.g00040.1.sm.mkhc, Zpz_sc02508.1.g00110.1.am.mk, Zpz_sc02508.1.g00130.1.am.mkhc, Zpz_sc02508.1.g00140.1.sm.mkhc, Zpz_sc02509.1.g00120.1.am.mk, Zpz_sc02509.1.g00130.1.am.mk, Zpz_sc02514.1.g00010.1.sm.mkhc, Zpz_sc02514.1.g00030.1.am.mk, Zpz_sc02515.1.g00100.1.am.mkhc, Zpz_sc02517.1.g00060.1.sm.mk, Zpz_sc02518.1.g00020.1.sm.mkhc, Zpz_sc02520.1.g00040.1.am.mk, Zpz_sc02521.1.g00010.1.am.mk, Zpz_sc02522.1.g00040.1.sm.mkhc, Zpz_sc02524.1.g00100.1.sm.mkhc, Zpz_sc02524.1.g00120.1.sm.mkhc, Zpz_sc02524.1.g00130.1.sm.mkhc, Zpz_sc02528.1.g00030.1.sm.mkhc, Zpz_sc02529.1.g00010.1.am.mk, Zpz_sc02529.1.g00030.1.am.mk, Zpz_sc02531.1.g00010.1.sm.mkhc, Zpz_sc02531.1.g00040.1.sm.mk, Zpz_sc02531.1.g00050.1.sm.mk, Zpz_sc02540.1.g00010.1.am.mk,
Zpz_sc02540.1.g00040.1.am.mk, Zpz_sc02540.1.g00060.1.sm.mkhc, Zpz_sc02541.1.g00040.1.sm.mkhc, Zpz_sc02547.1.g00020.1.sm.mkhc, Zpz_sc02547.1.g00040.1.sm.mk, Zpz_sc02547.1.g00060.1.am.mk, Zpz_sc02547.1.g00090.1.sm.mkhc, Zpz_sc02547.1.g00100.1.sm.mkhc, Zpz_sc02548.1.g00010.1.sm.mk, Zpz_sc02549.1.g00020.1.sm.mkhc, Zpz_sc02549.1.g00090.1.sm.mk, Zpz_sc02550.1.g00010.1.sm.mkhc, Zpz_sc02550.1.g00020.1.sm.mkhc, Zpz_sc02550.1.g00030.1.am.mk, Zpz_sc02551.1.g00010.1.sm.mkhc, Zpz_sc02553.1.g00040.1.sm.mkhc, Zpz_sc02554.1.g00020.1.am.mk, Zpz_sc02555.1.g00060.1.am.mk, Zpz_sc02556.1.g00030.1.sm.mk, Zpz_sc02556.1.g00060.1.sm.mkhc, Zpz_sc02556.1.g00070.1.sm.mk, Zpz_sc02556.1.g00080.1.am.mk, Zpz_sc02557.1.g00010.1.am.mk, Zpz_sc02557.1.g00030.1.sm.mkhc, Zpz_sc02557.1.g00060.1.am.mk,
Zpz_sc02558.1.g00010.1.am.mk, Zpz_sc02558.1.g00030.1.sm.mk, Zpz_sc02558.1.g00040.1.sm.mkhc, Zpz_sc02558.1.g00060.1.sm.mk, Zpz_sc02559.1.g00020.1.sm.mk, Zpz_sc02560.1.g00040.1.sm.mkhc, Zpz_sc02561.1.g00070.1.sm.mkhc, Zpz_sc02562.1.g00060.1.sm.mk, Zpz_sc02563.1.g00010.1.sm.mk, Zpz_sc02563.1.g00020.1.am.mk, Zpz_sc02563.1.g00050.1.sm.mk, Zpz_sc02563.1.g00070.1.sm.mk, Zpz_sc02563.1.g00130.1.am.mk, Zpz_sc02563.1.g00140.1.sm.mkhc, Zpz_sc02564.1.g00010.1.am.mk, Zpz_sc02564.1.g00050.1.am.mk, Zpz_sc02564.1.g00070.1.am.mk, Zpz_sc02565.1.g00010.1.am.mk, Zpz_sc02565.1.g00040.1.am.mk, Zpz_sc02566.1.g00050.1.am.mk, Zpz_sc02566.1.g00080.1.am.mk, Zpz_sc02567.1.g00030.1.sm.mkhc, Zpz_sc02567.1.g00080.1.sm.mk, Zpz_sc02569.1.g00010.1.am.mk, Zpz_sc02569.1.g00020.1.am.mk,
Zpz_sc02569.1.g00030.1.sm.mkhc, Zpz_sc02569.1.g00040.1.am.mk, Zpz_sc02569.1.g00080.1.sm.mk, Zpz_sc02569.1.g00120.1.sm.mkhc, Zpz_sc02571.1.g00040.1.am.mk, Zpz_sc02572.1.g00010.1.sm.mkhc, Zpz_sc02573.1.g00010.1.am.mk, Zpz_sc02573.1.g00100.1.am.mk, Zpz_sc02575.1.g00030.1.sm.mk, Zpz_sc02576.1.g00020.1.am.mkhc, Zpz_sc02577.1.g00030.1.sm.mkhc, Zpz_sc02577.1.g00060.1.sm.mk, Zpz_sc02577.1.g00070.1.sm.mkhc, Zpz_sc02577.1.g00080.1.am.mk, Zpz_sc02577.1.g00130.1.sm.mk, Zpz_sc02580.1.g00040.1.am.mk, Zpz_sc02580.1.g00060.1.sm.mk, Zpz_sc02580.1.g00080.1.sm.mkhc, Zpz_sc02581.1.g00090.1.am.mk, Zpz_sc02583.1.g00070.1.am.mkhc, Zpz_sc02584.1.g00010.1.am.mk, Zpz_sc02584.1.g00070.1.sm.mkhc, Zpz_sc02586.1.g00010.1.am.mk, Zpz_sc02586.1.g00020.1.sm.mk, Zpz_sc02588.1.g00030.1.am.mk,
Zpz_sc02588.1.g00040.1.sm.mk, Zpz_sc02589.1.g00050.1.sm.mk, Zpz_sc02590.1.g00030.1.sm.mkhc, Zpz_sc02591.1.g00100.1.sm.mkhc, Zpz_sc02592.1.g00010.1.sm.mkhc, Zpz_sc02592.1.g00020.1.am.mkhc, Zpz_sc02592.1.g00090.1.am.mkhc, Zpz_sc02593.1.g00110.1.am.mkhc, Zpz_sc02593.1.g00120.1.am.mk, Zpz_sc02594.1.g00090.1.sm.mkhc, Zpz_sc02595.1.g00030.1.am.mkhc, Zpz_sc02595.1.g00050.1.sm.mk, Zpz_sc02596.1.g00010.1.sm.mkhc, Zpz_sc02597.1.g00040.1.am.mk, Zpz_sc02597.1.g00080.1.am.mk, Zpz_sc02598.1.g00050.1.sm.mk, Zpz_sc02599.1.g00040.1.sm.mkhc, Zpz_sc02600.1.g00020.1.am.mk, Zpz_sc02600.1.g00080.1.sm.mkhc, Zpz_sc02601.1.g00060.1.am.mk, Zpz_sc02603.1.g00030.1.am.mk, Zpz_sc02604.1.g00030.1.am.mkhc, Zpz_sc02606.1.g00070.1.sm.mkhc, Zpz_sc02606.1.g00090.1.am.mk, Zpz_sc02607.1.g00050.1.sm.mkhc,
Zpz_sc02607.1.g00090.1.am.mkhc, Zpz_sc02607.1.g00110.1.sm.mk, Zpz_sc02609.1.g00020.1.sm.mk, Zpz_sc02610.1.g00060.1.am.mk, Zpz_sc02610.1.g00110.1.sm.mkhc, Zpz_sc02611.1.g00010.1.am.mk, Zpz_sc02611.1.g00020.1.sm.mkhc, Zpz_sc02611.1.g00030.1.sm.mk, Zpz_sc02611.1.g00100.1.am.mk, Zpz_sc02612.1.g00050.1.sm.mkhc, Zpz_sc02612.1.g00090.1.am.mk, Zpz_sc02613.1.g00020.1.am.mk, Zpz_sc02613.1.g00060.1.sm.mkhc, Zpz_sc02614.1.g00030.1.am.mkhc, Zpz_sc02614.1.g00040.1.sm.mk, Zpz_sc02614.1.g00050.1.sm.mkhc, Zpz_sc02616.1.g00040.1.sm.mkhc, Zpz_sc02616.1.g00050.1.sm.mk, Zpz_sc02617.1.g00030.1.sm.mkhc, Zpz_sc02617.1.g00080.1.am.mk, Zpz_sc02617.1.g00110.1.sm.mkhc, Zpz_sc02618.1.g00070.1.am.mk, Zpz_sc02619.1.g00050.1.am.mk, Zpz_sc02620.1.g00010.1.sm.mk, Zpz_sc02620.1.g00030.1.sm.mkhc,
Zpz_sc02620.1.g00050.1.sm.mk, Zpz_sc02620.1.g00060.1.sm.mkhc, Zpz_sc02620.1.g00090.1.sm.mk, Zpz_sc02621.1.g00050.1.am.mk, Zpz_sc02621.1.g00080.1.sm.mkhc, Zpz_sc02623.1.g00030.1.sm.mkhc, Zpz_sc02625.1.g00010.1.sm.mkhc, Zpz_sc02625.1.g00060.1.am.mk, Zpz_sc02627.1.g00020.1.sm.mkhc, Zpz_sc02627.1.g00070.1.sm.mkhc, Zpz_sc02627.1.g00120.1.am.mkhc, Zpz_sc02629.1.g00060.1.am.mk, Zpz_sc02629.1.g00070.1.sm.mkhc, Zpz_sc02633.1.g00040.1.sm.mkhc, Zpz_sc02633.1.g00050.1.sm.mk, Zpz_sc02633.1.g00060.1.am.mk, Zpz_sc02633.1.g00070.1.am.mk, Zpz_sc02634.1.g00050.1.am.mk, Zpz_sc02635.1.g00070.1.sm.mkhc, Zpz_sc02635.1.g00080.1.sm.mkhc, Zpz_sc02635.1.g00100.1.sm.mk, Zpz_sc02636.1.g00030.1.sm.mk, Zpz_sc02636.1.g00080.1.sm.mkhc, Zpz_sc02636.1.g00090.1.sm.mk, Zpz_sc02637.1.g00010.1.am.mk,
Zpz_sc02638.1.g00030.1.am.mk, Zpz_sc02641.1.g00040.1.sm.mkhc, Zpz_sc02646.1.g00030.1.am.mk, Zpz_sc02647.1.g00010.1.sm.mk, Zpz_sc02647.1.g00020.1.am.mk, Zpz_sc02647.1.g00070.1.am.mk, Zpz_sc02647.1.g00110.1.sm.mkhc, Zpz_sc02647.1.g00120.1.sm.mk, Zpz_sc02648.1.g00010.1.sm.mk, Zpz_sc02649.1.g00070.1.sm.mk, Zpz_sc02655.1.g00030.1.am.mkhc, Zpz_sc02656.1.g00040.1.sm.mk, Zpz_sc02656.1.g00070.1.sm.mk, Zpz_sc02657.1.g00060.1.am.mk, Zpz_sc02658.1.g00030.1.sm.mk, Zpz_sc02659.1.g00010.1.sm.mkhc, Zpz_sc02661.1.g00010.1.am.mk, Zpz_sc02661.1.g00040.1.am.mk, Zpz_sc02664.1.g00020.1.sm.mk, Zpz_sc02664.1.g00060.1.am.mk, Zpz_sc02665.1.g00010.1.am.mk, Zpz_sc02666.1.g00040.1.am.mk, Zpz_sc02666.1.g00060.1.am.mkhc, Zpz_sc02667.1.g00010.1.am.mk, Zpz_sc02668.1.g00050.1.am.mk

Regulon: Zpz_sc01002.1.g00140.1.am.mk targets
